Protein lipoylation via exogenous pathway in Liquorilactobacillus mali KCTC 3596 = DSM 20444

Class: Protein modification. Proteins placed by automatic annotation (unreviewed entries).

Sub-pathway: protein N(6)-(lipoyl)lysine from lipoate
Step 1 of 2: lipoate--protein ligase (EC 6.3.1.20). Genes: FD00_GL000686 (A0A0R2E2F1), FD00_GL001179 (A0A0R2E977)
  L-lysyl-[lipoyl-carrier protein] + (R)-lipoate + ATP = N(6)-[(R)-lipoyl]-L-lysyl-[lipoyl-carrier protein] + AMP + diphosphate + H(+) [RHEA:49288]
